Ligand: IL34
Organism: Gallus gallus

Receptors in cell-cell communication lists:
1. CSF1R: listed by ConnectomeDB2025; inferred from the human pair; PMID 18467591
2. PTPRZ1: listed by ConnectomeDB2025; inferred from the human pair; PMID 23744080